Path2Models BMID000000141880: Bisphenol degradation
Organism: Mycobacterium ulcerans (strain Agy99)
8 reactions and 15 genes.
The model assigns no subsystems; reactions are grouped by the KEGG pathway of their KEGG reaction, so a group may be only a fragment of its pathway. Arrows are two-way because the pipeline did not curate directions.

reaction | equation | compartment | EC | gene rule | PMID
R06883 | H2O + 1,2-bis(4-hydroxyphenyl)propan-2-ol + NAD(+) <-> H(+) + NADH(2-) + bisphenol A + dioxygen | intracellular | 1.14.-.- | MUL_0475 or MUL_0491 or MUL_1282 or MUL_2979 or MUL_3091 or MUL_3131 or MUL_3402 | -
R06884 | H2O + 2,2-bis(4-hydroxyphenyl)-1-propanol + NAD(+) <-> H(+) + NADH(2-) + bisphenol A + dioxygen | intracellular | 1.14.13.- | MUL_0256 or MUL_4873 | -
R06888 | H2O + 2,3-Bis(4-hydroxyphenyl)-1,2-propanediol + NAD(+) <-> H(+) + NADH(2-) + 2,2-bis(4-hydroxyphenyl)-1-propanol + dioxygen | intracellular | 1.14.-.- | MUL_0475 or MUL_0491 or MUL_1282 or MUL_2979 or MUL_3091 or MUL_3131 or MUL_3402 | -
R06886 | dioxygen + 4,4'-dihydroxy-alpha-methylstilbene <-> 4'-hydroxyacetophenone + 4-hydroxybenzaldehyde | intracellular | 1.3.-.- | MUL_3066 | -
R06890 | H2O + NADP(+) + 4-(1-hydroxyethyl)phenol <-> H(+) + dioxygen + NADPH + 4-ethylphenol | intracellular | 1.14.13.- | MUL_0256 or MUL_4873 | -
R09102 | Bis(4-hydroxyphenyl)methane <-> Bis(4-hydroxyphenyl)methanol | intracellular | 1.14.-.- | MUL_0475 or MUL_0491 or MUL_1282 or MUL_2979 or MUL_3091 or MUL_3131 or MUL_3402 | -
R09104 | 4,4'-Dihydroxybenzophenone <-> 4-Hydroxyphenyl-4-hydroxybenzoate | intracellular | 1.14.-.- | MUL_0475 or MUL_0491 or MUL_1282 or MUL_2979 or MUL_3091 or MUL_3131 or MUL_3402 | -
R09105 | H(+) + 4-hydroxybenzoate + hydroquinone <-> 4-Hydroxyphenyl-4-hydroxybenzoate + H2O | intracellular | 3.1.1.- | MUL_0855 or MUL_1112 or MUL_1989 or MUL_3642 or MUL_4327 | -